5-methoxycarbonylmethyl-2-thiouridine-tRNA biosynthesis in Nothobranchius furzeri

Class: tRNA modification. Proteins placed by automatic annotation (unreviewed entries).

Member: molybdopterin-synthase adenylyltransferase (EC 2.7.7.80); molybdopterin synthase sulfurtransferase (EC 2.8.1.11). Genes: MOCS3 (A0A1A7ZSD8)
  [molybdopterin-synthase sulfur-carrier protein]-C-terminal Gly-Gly + ATP + H(+) = [molybdopterin-synthase sulfur-carrier protein]-C-terminal Gly-Gly-AMP + diphosphate [RHEA:43616]
  [molybdopterin-synthase sulfur-carrier protein]-C-terminal Gly-Gly-AMP + S-sulfanyl-L-cysteinyl-[cysteine desulfurase] + AH2 = [molybdopterin-synthase sulfur-carrier protein]-C-terminal-Gly-aminoethanethioate + L-cysteinyl-[cysteine desulfurase] + A + AMP + 2 H(+) [RHEA:48612]
Member: molybdopterin synthase sulfurtransferase (EC 2.8.1.11); molybdopterin-synthase adenylyltransferase (EC 2.7.7.80). Genes: MOCS3 (A0A8C6PUU0)
  [molybdopterin-synthase sulfur-carrier protein]-C-terminal Gly-Gly-AMP + S-sulfanyl-L-cysteinyl-[cysteine desulfurase] + AH2 = [molybdopterin-synthase sulfur-carrier protein]-C-terminal-Gly-aminoethanethioate + L-cysteinyl-[cysteine desulfurase] + A + AMP + 2 H(+) [RHEA:48612]
  [molybdopterin-synthase sulfur-carrier protein]-C-terminal Gly-Gly + ATP + H(+) = [molybdopterin-synthase sulfur-carrier protein]-C-terminal Gly-Gly-AMP + diphosphate [RHEA:43616]
Member: tRNA carboxymethyluridine synthase (EC 2.3.1.311). Genes: ELP3 (A0A8C6LTS1)
  uridine(34) in tRNA + acetyl-CoA + S-adenosyl-L-methionine + H2O = 5-(carboxymethyl)uridine(34) in tRNA + 5'-deoxyadenosine + L-methionine + CoA + 2 H(+) [RHEA:61020]
Other members. Genes: ctu2 (A0A1A7ZZD5), elp5 (A0A1A8UJJ2), ELP6 (A0A1A8V0L4), ELP1 (A0A1A8VC89), ctu1 (A0A8C6LAK3), ELP4 (A0A8C6LFL2), ENSNFUG00015014988.1 (A0A8C6NWB4), ELP2 (A0A8C6PDV3), URM1 (A0A8C6Q564)
